Butanoate metabolism in Chondromyces crocatus Cm c5
Subsystem of EMBL GEMs Chondromyces crocatus Cm c5, a genome-scale metabolic model of Chondromyces crocatus Cm c5. It holds 3 reactions and 3 genes.
The model file names no subsystems; reactions are grouped by the subsystem or pathway that their identifiers have in BiGG, VMH, KEGG or MetaCyc, so a group may be only a fragment of its pathway.

1. Acetoin dehydrogenase (ACTD), EC 1.1.1.303
   NAD+ + R Acetoin -> H+ + NADH + Diacetyl  (cytosol)
   Genes: WP_050436165.1

2. Acetoin dehydrogenase (ACTDa)
   NADP+ + R Acetoin -> H+ + NADPH + Diacetyl  (cytosol)
   Genes: WP_050436165.1

3. HCO3 equilibration reaction (HCO3E), EC 4.2.1.1
   CO2 + H2O <-> H+ + Bicarbonate  (cytosol)
   Genes: WP_050428848.1 or WP_082362166.1 (can also be spontaneous)